Fatty acid oxidation in Lactobacillus gasseri JV V03
Subsystem of AGORA2 Lactobacillus gasseri JV V03, a genome-scale metabolic model of Lactobacillus gasseri JV V03, version 2.01. It holds 10 reactions and 6 genes.
Reactions are grouped by the subsystem they have in other AGORA2 strains.

- Acetyl-CoA + Butanoyl-CoA <-> 3-Oxohexanoyl-CoA + CoA in the cytoplasm. acetyl-CoA C-acyltransferase (butanoyl-CoA) (r) (EC 2.3.1.16), encoded by HMPREF0514_RS00855 or WP_035429871.1 or HMPREF0514_RS00855.
- Acetyl-CoA + Hexanoyl-CoA (n-C6:0CoA) <-> 3-Oxooctanoyl-CoA + CoA in the cytoplasm. acetyl-CoA C-acyltransferase (hexanoyl-CoA) (r) (EC 2.3.1.16), encoded by WP_035429871.1 or HMPREF0514_RS00855.
- Acetyl-CoA + Octanoyl-CoA (n-C8:0CoA) <-> 3-Oxodecanoyl-CoA + CoA in the cytoplasm. acetyl-CoA C-acyltransferase (octanoyl-CoA) (r) (EC 2.3.1.16), encoded by WP_035429871.1 or HMPREF0514_RS00855.
- Acetyl-CoA + Decanoyl-CoA (n-C10:0CoA) <-> 3-Oxododecanoyl-CoA + CoA in the cytoplasm. acetyl-CoA C-acyltransferase (decanoyl-CoA) (r) (EC 2.3.1.16), encoded by HMPREF0514_RS00855 or WP_035429871.1.
- Acetyl-CoA + Dodecanoyl-CoA (n-C12:0CoA) <-> 3-Oxotetradecanoyl-CoA + CoA in the cytoplasm. acetyl-CoA C-acyltransferase (dodecanoyl-CoA) (r) (EC 2.3.1.16), encoded by WP_035429871.1 or HMPREF0514_RS00855.
- Acetyl-CoA + Tetradecanoyl-CoA (n-C14:0CoA) <-> 3-oxopalmitoyl-CoA(4-) + CoA in the cytoplasm. acetyl-CoA C-acyltransferase (tetradecanoyl-CoA) (r) (EC 2.3.1.16), encoded by HMPREF0514_RS00855 or WP_035429871.1.
- H2O + O-Acylcarnitine <-> R total + L-Carnitine + H+ in the cytoplasm. O-Acylcarnitine acylhydrolase, encoded by HMPREF0514_RS00980.
- Acetyl-CoA + ATP + Bicarbonate -> ADP + H+ + Malonyl-CoA + phosphate in the cytoplasm. Acetyl Coenzyme A Carboxylase (EC 6.4.1.2), encoded by WP_003648239.1.
- acyl carrier protein + Acetyl-CoA <-> Acetyl-ACP + CoA in the cytoplasm. Acetyl Coenzyme A Acp Transacylase (EC 2.3.1.38), no gene assigned.
- O2 + Palmitoyl-CoA (n-C16:0CoA) + All-trans-Retinol -> Retinyl Palmitate + CoA + H2O in the cytoplasm. Palmitoyl-CoA:retinol O-acyltransferase, encoded by WP_003648464.1 or HMPREF0514_RS01240.